One subsystem of 16bestgem Pylaiella littoralis, a genome-scale metabolic model of Pylaiella littoralis: 3 reactions and 12 genes.

- H+ + H2O + cytidine → uridine + ammonium in the cytosol. Cytidine aminohydrolase, encoded by (P_littoralis_Contig157_26_1) or (P_littoralis_Contig9_141_1).
- uridine + ATP → H+ + UMP + ADP in the cytosol. uridine kinase, encoded by (P_littoralis_Contig164_16_1) or (P_littoralis_Contig609_44_4) or (P_littoralis_Contig85_112_2) or (P_littoralis_Contig6_2_3) or (P_littoralis_Contig194_61_1) or (P_littoralis_Contig256_47_6) or (P_littoralis_Contig261_84_4) or (P_littoralis_Contig151_40_2) or (P_littoralis_Contig8_146_2) or (P_littoralis_Contig187_42_2 and P_littoralis_Contig194_61_1).
- cytidine + ATP → CMP + ADP + H+ in the cytosol. uridine kinase, encoded by (P_littoralis_Contig256_47_6) or (P_littoralis_Contig164_16_1) or (P_littoralis_Contig261_84_4) or (P_littoralis_Contig194_61_1) or (P_littoralis_Contig6_2_3) or (P_littoralis_Contig8_146_2) or (P_littoralis_Contig609_44_4) or (P_littoralis_Contig85_112_2) or (P_littoralis_Contig151_40_2) or (P_littoralis_Contig187_42_2 and P_littoralis_Contig194_61_1).

Subsystem: pyrimidine ribonucleosides salvage I